One subsystem of AGORA2 Peptoniphilus lacrimalis 315 B, a genome-scale metabolic model of Peptoniphilus lacrimalis 315 B, version 2.01: 169 reactions and 29 genes (part 1 of 2).
Reactions are grouped by the subsystem they have in other AGORA2 strains.

1. 14-methyl-hexa-decanoyl-ACP[acyl-carrier-protein] transferase, EC 2.3.1.180
   14-methyl-hexa-decanoyl-ACP + CoA <=> acyl carrier protein + fa12coa,Anteiso-C17:0 CoA Anteisoheptadecanoyl-CoA  (cytoplasm)
   Genes: HMPREF0628_RS06900

2. 2-methylbutanoyl-CoA[acyl-carrier-protein] transferase, EC 2.3.1.180
   2-methylbutanoyl-CoA(4-) + acyl carrier protein <=> 2-methylbutanoyl-ACP,2-methylbutyryl-ACP + CoA  (cytoplasm)
   Genes: HMPREF0628_RS06900

3. 12-methyl-tetra-decanoyl-ACP[acyl-carrier-protein] transferase, EC 2.3.1.180
   12-methyl-tetra-decanoyl-ACP + CoA <=> acyl carrier protein + fa4coa,Anteiso-C15:0 CoA Anteisopentadecanoyl-CoA  (cytoplasm)
   Genes: HMPREF0628_RS06900

4. 2-methylpropionyl-CoA[acyl-carrier-protein] transferase, EC 2.3.1.180
   acyl carrier protein + isobutyryl-CoA(4-) <=> 2-methylpropionyl-ACP,isobutyryl-ACP + CoA  (cytoplasm)
   Genes: HMPREF0628_RS06900

5. 14-methyl-pentadecanoyl-ACP[acyl-carrier-protein] transferase, EC 2.3.1.180
   14-methyl-pentadecanoyl-ACP + CoA <=> acyl carrier protein + fa6coa,Iso-C16:0 CoA Isohexadecanoyl-CoA  (cytoplasm)
   Genes: HMPREF0628_RS06900

6. 15-methyl-hexa-decanoyl-ACP[acyl-carrier-protein] transferase, EC 2.3.1.180
   15-methyl-hexa-decanoyl-ACP + CoA <=> acyl carrier protein + fa11coa, Iso-C17:0 CoA Isoheptadecanoyl-CoA  (cytoplasm)
   Genes: HMPREF0628_RS06900

7. 13-methyl-tetra-decanoyl-ACP[acyl-carrier-protein] transferase, EC 2.3.1.180
   13-methyl-tetra-decanoyl-ACP + CoA <=> acyl carrier protein + fa3coa,Iso-C15:0 CoA Isopentadecanoyl-CoA  (cytoplasm)
   Genes: HMPREF0628_RS06900

8. 12-methyl-tridecanoyl-ACP[acyl-carrier-protein] transferase, EC 2.3.1.180
   12-methyl-tridecanoyl-ACP + CoA <=> acyl carrier protein + fa1coa,Iso-C14:0 CoA Isotetradecanoyl-CoA  (cytoplasm)
   Genes: HMPREF0628_RS06900

9. 3-methylbutanoyl-CoA[acyl-carrier-protein] transferase, EC 2.3.1.180
   acyl carrier protein + Isovaleryl-CoA <=> 3-methylbutanoyl-ACP,isovaleryl-ACP + CoA  (cytoplasm)
   Genes: HMPREF0628_RS06900

10. hexadecanoyl-ACP[acyl-carrier-protein] transferase, EC 2.3.1.180
   CoA + Palmitoyl-ACP (n-C16:0ACP) <=> acyl carrier protein + Palmitoyl-CoA (n-C16:0CoA)  (cytoplasm)
   Genes: HMPREF0628_RS06900

11. stearyl-ACP[acyl-carrier-protein] transferase, EC 2.3.1.180
   CoA + Octadecanoyl-ACP (n-C18:0ACP) <=> acyl carrier protein + Stearoyl-CoA (n-C18:0CoA)  (cytoplasm)
   Genes: HMPREF0628_RS06900

12. tetradecanoyl-ACP[acyl-carrier-protein] transferase, EC 2.3.1.180
   CoA + Myristoyl-ACP (n-C14:0ACP) <=> acyl carrier protein + Tetradecanoyl-CoA (n-C14:0CoA)  (cytoplasm)
   Genes: HMPREF0628_RS06900

13. myristoyl-1-acylglycerol-3-phosphate O-acyltransferase, EC 2.3.1.51
   1-tetradecanoyl-sn-glycerol 3-phosphate + Tetradecanoyl-CoA (n-C14:0CoA) => CoA + 1,2-ditetradecanoyl-sn-glycerol 3-phosphate  (cytoplasm)
   Genes: WP_004824039.1 or HMPREF0628_RS01720

14. CDP-diacylglycerol synthetase (n-C14:0), EC 2.7.7.41
   CTP + H+ + 1,2-ditetradecanoyl-sn-glycerol 3-phosphate => CDP-1,2-ditetradecanoylglycerol + Diphosphate  (cytoplasm)
   Genes: WP_004824007.1 or HMPREF0628_RS01410

15. Phosphatidylglycerol synthase (n-C14:0), EC 2.7.8.5
   CDP-1,2-ditetradecanoylglycerol + Glycerol 3-phosphate => CMP + H+ + Phosphatidylglycerophosphate (ditetradecanoyl, n-C14:0)  (cytoplasm)
   Genes: HMPREF0628_RS01325 or WP_004824059.1

16. phosphatidylglycerol phosphate phosphatase (n-C14:0), EC 3.1.3.27
   H2O + Phosphatidylglycerophosphate (ditetradecanoyl, n-C14:0) => Phosphatidylglycerol (ditetradecanoyl, n-C14:0) + phosphate  (cytoplasm)
   Genes: WP_004826057.1 or HMPREF0628_RS07790

17. myristoyl-cardiolipin synthase, EC 2.7.8.-
   2 Phosphatidylglycerol (ditetradecanoyl, n-C14:0) <=> cardiolipin (tetratetradecanoyl, n-C14:0) + Glycerol  (cytoplasm)
   Genes: HMPREF0628_RS00600

18. palmitoyl-cardiolipin synthase, EC 2.7.8.-
   2 Phosphatidylglycerol (dihexadecanoyl, n-C16:0) <=> cardiolipin (tetrahexadecanoyl, n-C16:0) + Glycerol  (cytoplasm)
   Genes: HMPREF0628_RS00600

19. stearoyl-cardiolipin synthase, EC 2.7.8.-
   2 Phosphatidylglycerol (dioctadecanoyl, n-C18:0) <=> cardiolipin (tetraoctadecanoyl, n-C18:0) + Glycerol  (cytoplasm)
   Genes: HMPREF0628_RS00600

20. anteisopentadecanoyl-cardiolipin synthase, EC 2.7.8.-
   2 Phosphatidylglycerol (12-methyl-tetradecanoyl, anteiso-C15) <=> cardiolipin (12-methyl-tetradecanoyl, anteiso-C15) + Glycerol  (cytoplasm)
   Genes: HMPREF0628_RS00600

21. anteisoheptadecanoyl-cardiolipin synthase, EC 2.7.8.-
   2 Phosphatidylglycerol (14-methyl-hexadecanoyl, anteiso-C17) <=> cardiolipin (14-methyl-hexadecanoyl, anteiso-C17) + Glycerol  (cytoplasm)
   Genes: HMPREF0628_RS00600

22. isotetradecanoyl-cardiolipin synthase, EC 2.7.8.-
   2 Phosphatidylglycerol (12-methyltridecanoyl, iso-C14) <=> cardiolipin (12-methyl-tridecanoyl, iso-C14) + Glycerol  (cytoplasm)
   Genes: HMPREF0628_RS00600

23. isopentadecanoyl-cardiolipin synthase, EC 2.7.8.-
   2 Phosphatidylglycerol (13-methyltetradecanoyl, iso-C15) <=> cardiolipin (13-methyl-tetradecanoyl, iso-C15) + Glycerol  (cytoplasm)
   Genes: HMPREF0628_RS00600

24. isohexadecanoyl-cardiolipin synthase, EC 2.7.8.-
   2 Phosphatidylglycerol (14-methylpentadecanoyl, iso-C16) <=> cardiolipin (14-methyl-pentadecanoyl, iso-C16) + Glycerol  (cytoplasm)
   Genes: HMPREF0628_RS00600

25. isoheptadecanoyl-cardiolipin synthase, EC 2.7.8.-
   2 Phosphatidylglycerol (15-methyl-hexadecanoyl, iso-C17) <=> cardiolipin (15-methyl-hexadecanoyl, iso-C17) + Glycerol  (cytoplasm)
   Genes: HMPREF0628_RS00600

26. Glycerol Kinase, EC 2.7.1.30
   ATP + Glycerol => ADP + Glycerol 3-phosphate + H+  (cytoplasm)
   Genes: WP_004826397.1 or HMPREF0628_RS07745

27. glycerol-3-phosphate acyltransferase (C12:0), EC 2.3.1.15
   Dodecanoyl-ACP (n-C12:0ACP) + Glycerol 3-phosphate => 1-acyl-sn-glycerol 3-phosphate(2-) + acyl carrier protein  (cytoplasm)
   Genes: HMPREF0628_RS01150 and HMPREF0628_RS02800

28. 1-tetradecanoyl-sn-glycerol 3-phosphate O-acyltransferase (n-C12:0), EC 2.3.1.51
   1-acyl-sn-glycerol 3-phosphate(2-) + Dodecanoyl-ACP (n-C12:0ACP) => acyl carrier protein + 1,2-didodecanoyl-sn-glycerol 3-phosphate  (cytoplasm)
   Genes: HMPREF0628_RS01720 or WP_004824039.1

29. CDP-diacylglycerol synthetase (n-C12:0), EC 2.7.7.41
   CTP + H+ + 1,2-didodecanoyl-sn-glycerol 3-phosphate => CDP-1,2-didodecanoylglycerol + Diphosphate  (cytoplasm)
   Genes: WP_004824007.1 or HMPREF0628_RS01410

30. Phosphatidylglycerol synthase (n-C12:0), EC 2.7.8.5
   CDP-1,2-didodecanoylglycerol + Glycerol 3-phosphate => CMP + H+ + Phosphatidylglycerophosphate (didodecanoyl, n-C12:0)  (cytoplasm)
   Genes: WP_004824059.1 or HMPREF0628_RS01325

31. phosphatidylglycerol phosphate phosphatase (n-C14:0), EC 3.1.3.27
   H2O + Phosphatidylglycerophosphate (didodecanoyl, n-C12:0) => Phosphatidylglycerol (didodecanoyl, n-C12:0) + phosphate  (cytoplasm)
   Genes: WP_004826057.1 or HMPREF0628_RS07790

32. Lysophospholipase L1 (2-acylglycerophosphotidate, n-C12:0), EC 3.1.1.5
   1-acyl-sn-glycerol 3-phosphate(2-) + H2O => laurate + Glycerol 3-phosphate + H+  (cytoplasm)
   Genes: HMPREF0628_RS07180

33. glycerol-3-phosphate acyltransferase (C14:0), EC 2.3.1.15
   Glycerol 3-phosphate + Myristoyl-ACP (n-C14:0ACP) => 1-tetradecanoyl-sn-glycerol 3-phosphate + acyl carrier protein  (cytoplasm)
   Genes: HMPREF0628_RS01150 and HMPREF0628_RS02800

34. 1-tetradecanoyl-sn-glycerol 3-phosphate O-acyltransferase (n-C14:0), EC 2.3.1.51
   1-tetradecanoyl-sn-glycerol 3-phosphate + Myristoyl-ACP (n-C14:0ACP) => acyl carrier protein + 1,2-ditetradecanoyl-sn-glycerol 3-phosphate  (cytoplasm)
   Genes: HMPREF0628_RS01720 or WP_004824039.1

35. Lysophospholipase L1 (2-acylglycerophosphotidate, n-C14:0), EC 3.1.1.5
   1-tetradecanoyl-sn-glycerol 3-phosphate + H2O => Glycerol 3-phosphate + H+ + tetradecanoate (n-C14:0)  (cytoplasm)
   Genes: HMPREF0628_RS07180

36. glycerol-3-phosphate acyltransferase (C14:1), EC 2.3.1.15
   Glycerol 3-phosphate + cis-tetradec-7-enoyl-[acyl-carrier protein] (n-C14:1) => 1-tetradec-7-enoyl-sn-glycerol 3-phosphate + acyl carrier protein  (cytoplasm)
   Genes: HMPREF0628_RS02800 and HMPREF0628_RS01150

37. 1-tetradec-7-enoyl-sn-glycerol 3-phosphate O-acyltransferase (n-C14:1), EC 2.3.1.51
   1-tetradec-7-enoyl-sn-glycerol 3-phosphate + cis-tetradec-7-enoyl-[acyl-carrier protein] (n-C14:1) => acyl carrier protein + 1,2-ditetradec-7-enoyl-sn-glycerol 3-phosphate  (cytoplasm)
   Genes: WP_004824039.1 or HMPREF0628_RS01720

38. CDP-diacylglycerol synthetase (n-C14:1), EC 2.7.7.41
   CTP + H+ + 1,2-ditetradec-7-enoyl-sn-glycerol 3-phosphate => CDP-1,2-ditetradec-7-enoylglycerol + Diphosphate  (cytoplasm)
   Genes: WP_004824007.1 or HMPREF0628_RS01410

39. Phosphatidylglycerol synthase (n-C14:1), EC 2.7.8.5
   CDP-1,2-ditetradec-7-enoylglycerol + Glycerol 3-phosphate => CMP + H+ + Phosphatidylglycerophosphate (ditetradec-7-enoyl, n-C14:1)  (cytoplasm)
   Genes: WP_004824059.1 or HMPREF0628_RS01325

40. phosphatidylglycerol phosphate phosphatase (n-C14:1), EC 3.1.3.27
   H2O + Phosphatidylglycerophosphate (ditetradec-7-enoyl, n-C14:1) => Phosphatidylglycerol (ditetradec-7-enoyl, n-C14:1) + phosphate  (cytoplasm)
   Genes: WP_004826057.1 or HMPREF0628_RS07790

41. Lysophospholipase L1 (2-acylglycerophosphotidate, n-C14:1), EC 3.1.1.5
   1-tetradec-7-enoyl-sn-glycerol 3-phosphate + H2O => Glycerol 3-phosphate + H+ + tetradecenoate (n-C14:1)  (cytoplasm)
   Genes: HMPREF0628_RS07180

42. glycerol-3-phosphate acyltransferase (C16:0), EC 2.3.1.15
   Glycerol 3-phosphate + Palmitoyl-ACP (n-C16:0ACP) => 1-hexadecanoyl-sn-glycerol 3-phosphate + acyl carrier protein  (cytoplasm)
   Genes: HMPREF0628_RS02800 and HMPREF0628_RS01150

43. palmitoyl-1-acylglycerol-3-phosphate O-acyltransferase, EC 2.3.1.51
   1-hexadecanoyl-sn-glycerol 3-phosphate + Palmitoyl-CoA (n-C16:0CoA) => CoA + 1,2-dihexadecanoyl-sn-glycerol 3-phosphate  (cytoplasm)
   Genes: HMPREF0628_RS01720 or WP_004824039.1

44. CDP-diacylglycerol synthetase (n-C16:0), EC 2.7.7.41
   CTP + H+ + 1,2-dihexadecanoyl-sn-glycerol 3-phosphate => CDP-1,2-dihexadecanoylglycerol + Diphosphate  (cytoplasm)
   Genes: HMPREF0628_RS01410 or WP_004824007.1

45. Phosphatidylglycerol synthase (n-C16:0), EC 2.7.8.5
   CDP-1,2-dihexadecanoylglycerol + Glycerol 3-phosphate => CMP + H+ + Phosphatidylglycerophosphate (dihexadecanoyl, n-C16:0)  (cytoplasm)
   Genes: WP_004824059.1 or HMPREF0628_RS01325

46. phosphatidylglycerol phosphate phosphatase (n-C16:0), EC 3.1.3.27
   H2O + Phosphatidylglycerophosphate (dihexadecanoyl, n-C16:0) => Phosphatidylglycerol (dihexadecanoyl, n-C16:0) + phosphate  (cytoplasm)
   Genes: WP_004826057.1 or HMPREF0628_RS07790

47. 1-hexadecanoyl-sn-glycerol 3-phosphate O-acyltransferase (n-C16:0), EC 2.3.1.51
   1-hexadecanoyl-sn-glycerol 3-phosphate + Palmitoyl-ACP (n-C16:0ACP) => acyl carrier protein + 1,2-dihexadecanoyl-sn-glycerol 3-phosphate  (cytoplasm)
   Genes: HMPREF0628_RS01720 or WP_004824039.1

48. Lysophospholipase L1 (2-acylglycerophosphotidate, n-C16:0), EC 3.1.1.5
   1-hexadecanoyl-sn-glycerol 3-phosphate + H2O => Glycerol 3-phosphate + H+ + Hexadecanoate (n-C16:0)  (cytoplasm)
   Genes: HMPREF0628_RS07180

49. glycerol-3-phosphate acyltransferase (C16:1), EC 2.3.1.15
   Glycerol 3-phosphate + cis-hexadec-9-enoyl-[acyl-carrier protein] (n-C16:1) => 1-hexadec-9-enoyl-sn-glycerol 3-phosphate + acyl carrier protein  (cytoplasm)
   Genes: HMPREF0628_RS02800 and HMPREF0628_RS01150

50. 1-hexadec-7-enoyl-sn-glycerol 3-phosphate O-acyltransferase (n-C16:1), EC 2.3.1.51
   1-hexadec-9-enoyl-sn-glycerol 3-phosphate + cis-hexadec-9-enoyl-[acyl-carrier protein] (n-C16:1) => acyl carrier protein + 1,2-dihexadec-9-enoyl-sn-glycerol 3-phosphate  (cytoplasm)
   Genes: HMPREF0628_RS01720 or WP_004824039.1

51. CDP-diacylglycerol synthetase (n-C16:1), EC 2.7.7.41
   CTP + H+ + 1,2-dihexadec-9-enoyl-sn-glycerol 3-phosphate => CDP-1,2-dihexadec-9-enoylglycerol + Diphosphate  (cytoplasm)
   Genes: HMPREF0628_RS01410 or WP_004824007.1

52. Phosphatidylglycerol synthase (n-C16:1), EC 2.7.8.5
   CDP-1,2-dihexadec-9-enoylglycerol + Glycerol 3-phosphate => CMP + H+ + Phosphatidylglycerophosphate (dihexadec-9-enoyl, n-C16:1)  (cytoplasm)
   Genes: HMPREF0628_RS01325 or WP_004824059.1

53. phosphatidylglycerol phosphate phosphatase (n-C16:1), EC 3.1.3.27
   H2O + Phosphatidylglycerophosphate (dihexadec-9-enoyl, n-C16:1) => Phosphatidylglycerol (dihexadec-9-enoyl, n-C16:1) + phosphate  (cytoplasm)
   Genes: WP_004826057.1 or HMPREF0628_RS07790

54. Lysophospholipase L1 (2-acylglycerophosphotidate, n-C16:1), EC 3.1.1.5
   1-hexadec-9-enoyl-sn-glycerol 3-phosphate + H2O => Glycerol 3-phosphate + H+ + Hexadecenoate (n-C16:1)  (cytoplasm)
   Genes: HMPREF0628_RS07180

55. glycerol-3-phosphate acyltransferase (C18:0), EC 2.3.1.15
   Glycerol 3-phosphate + Octadecanoyl-ACP (n-C18:0ACP) => 1-octadecanoyl-sn-glycerol 3-phosphate + acyl carrier protein  (cytoplasm)
   Genes: HMPREF0628_RS02800 and HMPREF0628_RS01150

56. stearoyl-1-acylglycerol-3-phosphate O-acyltransferase, EC 2.3.1.51
   1-octadecanoyl-sn-glycerol 3-phosphate + Stearoyl-CoA (n-C18:0CoA) => CoA + 1,2-dioctadecanoyl-sn-glycerol 3-phosphate  (cytoplasm)
   Genes: WP_004824039.1 or HMPREF0628_RS01720

57. CDP-diacylglycerol synthetase (n-C18:0), EC 2.7.7.41
   CTP + H+ + 1,2-dioctadecanoyl-sn-glycerol 3-phosphate => CDP-1,2-dioctadecanoylglycerol + Diphosphate  (cytoplasm)
   Genes: HMPREF0628_RS01410 or WP_004824007.1

58. Phosphatidylglycerol synthase (n-C18:0), EC 2.7.8.5
   CDP-1,2-dioctadecanoylglycerol + Glycerol 3-phosphate => CMP + H+ + Phosphatidylglycerophosphate (dioctadecanoyl, n-C18:0)  (cytoplasm)
   Genes: WP_004824059.1 or HMPREF0628_RS01325

59. phosphatidylglycerol phosphate phosphatase (n-C18:0), EC 3.1.3.27
   H2O + Phosphatidylglycerophosphate (dioctadecanoyl, n-C18:0) => Phosphatidylglycerol (dioctadecanoyl, n-C18:0) + phosphate  (cytoplasm)
   Genes: WP_004826057.1 or HMPREF0628_RS07790

60. Phosphatidylserine syntase (n-C18:0), EC 2.7.8.8
   CDP-1,2-dioctadecanoylglycerol + L-serine => CMP + H+ + phosphatidylserine (dioctadecanoyl, n-C18:0)  (cytoplasm)

61. Phosphatidylserine decarboxylase (n-C18:0), EC 4.1.1.65
   H+ + phosphatidylserine (dioctadecanoyl, n-C18:0) => CO2 + phosphatidylethanolamine (dioctadecanoyl, n-C18:0)  (cytoplasm)

62. 1-octadecanoyl-sn-glycerol 3-phosphate O-acyltransferase (n-C18:0), EC 2.3.1.51
   1-octadecanoyl-sn-glycerol 3-phosphate + Octadecanoyl-ACP (n-C18:0ACP) => acyl carrier protein + 1,2-dioctadecanoyl-sn-glycerol 3-phosphate  (cytoplasm)
   Genes: HMPREF0628_RS01720 or WP_004824039.1

63. Lysophospholipase L1 (2-acylglycerophosphotidate, n-C18:0), EC 3.1.1.5
   1-octadecanoyl-sn-glycerol 3-phosphate + H2O => Glycerol 3-phosphate + H+ + octadecanoate (n-C18:0)  (cytoplasm)
   Genes: HMPREF0628_RS07180

64. glycerol-3-phosphate acyltransferase (C18:1), EC 2.3.1.15
   Glycerol 3-phosphate + cis-octadec-11-enoyl-[acyl-carrier protein] (n-C18:1) => 1-octadec-11-enoyl-sn-glycerol 3-phosphate + acyl carrier protein  (cytoplasm)
   Genes: HMPREF0628_RS01150 and HMPREF0628_RS02800

65. 1-octadec-7-enoyl-sn-glycerol 3-phosphate O-acyltransferase (n-C18:1), EC 2.3.1.51
   1-octadec-11-enoyl-sn-glycerol 3-phosphate + cis-octadec-11-enoyl-[acyl-carrier protein] (n-C18:1) => acyl carrier protein + 1,2-dioctadec-11-enoyl-sn-glycerol 3-phosphate  (cytoplasm)
   Genes: HMPREF0628_RS01720 or WP_004824039.1

66. CDP-diacylglycerol synthetase (n-C18:1), EC 2.7.7.41
   CTP + H+ + 1,2-dioctadec-11-enoyl-sn-glycerol 3-phosphate => CDP-1,2-dioctadec-11-enoylglycerol + Diphosphate  (cytoplasm)
   Genes: WP_004824007.1 or HMPREF0628_RS01410

67. Phosphatidylglycerol synthase (n-C18:1), EC 2.7.8.5
   CDP-1,2-dioctadec-11-enoylglycerol + Glycerol 3-phosphate => CMP + H+ + Phosphatidylglycerophosphate (dioctadec-11-enoyl, n-C18:1)  (cytoplasm)
   Genes: WP_004824059.1 or HMPREF0628_RS01325

68. phosphatidylglycerol phosphate phosphatase (n-C18:1), EC 3.1.3.27
   H2O + Phosphatidylglycerophosphate (dioctadec-11-enoyl, n-C18:1) => Phosphatidylglycerol (dioctadec-11-enoyl, n-C18:1) + phosphate  (cytoplasm)
   Genes: WP_004826057.1 or HMPREF0628_RS07790

69. Lysophospholipase L1 (2-acylglycerophosphotidate, n-C18:1), EC 3.1.1.5
   1-octadec-11-enoyl-sn-glycerol 3-phosphate + H2O => Glycerol 3-phosphate + H+ + octadecenoate (n-C18:1)  (cytoplasm)
   Genes: HMPREF0628_RS07180

70. anteisopentadecanoyl-glycerol-3-phosphate O-acyltransferase, EC 2.3.1.15
   fa4coa,Anteiso-C15:0 CoA Anteisopentadecanoyl-CoA + Glycerol 3-phosphate + H+ => 1-anteisopentadecanoyl-sn-glycerol 3-phosphate (12-methyl-tetradecanoyl, anteiso-C15) + CoA  (cytoplasm)
   Genes: HMPREF0628_RS01150 and HMPREF0628_RS02800

71. anteisopentadecanoyl-1-acylglycerol-3-phosphate O-acyltransferase, EC 2.3.1.51
   1-anteisopentadecanoyl-sn-glycerol 3-phosphate (12-methyl-tetradecanoyl, anteiso-C15) + fa4coa,Anteiso-C15:0 CoA Anteisopentadecanoyl-CoA => CoA + H+ + 1,2-dianteisopentadecanoyl-sn-glycerol 3-phosphate (12-methyl-tetradecanoyl, anteiso-C15)  (cytoplasm)
   Genes: WP_004824039.1 or HMPREF0628_RS01720

72. anteisopentadecanoyl-phosphatidate cytidylyltransferase, EC 2.7.7.41
   CTP + H+ + 1,2-dianteisopentadecanoyl-sn-glycerol 3-phosphate (12-methyl-tetradecanoyl, anteiso-C15) => CDP-1,2-dianteisopentadecanoylglycerol (12-methyl-tetradecanoyl, anteiso-C15) + Diphosphate  (cytoplasm)
   Genes: WP_004824007.1 or HMPREF0628_RS01410

73. anteisopentadecanoyl-CDPdiacylglycerolsn-glycerol-3-phosphate 3-phosphatidyltransferase, EC 2.7.8.5
   CDP-1,2-dianteisopentadecanoylglycerol (12-methyl-tetradecanoyl, anteiso-C15) + Glycerol 3-phosphate => CMP + H+ + Phosphatidylglycerophosphate (12-methyl-tetradecanoyl, anteiso-C15)  (cytoplasm)
   Genes: HMPREF0628_RS01325 or WP_004824059.1

74. anteisopentadecanoyl-Phosphatidylglycerophosphate phosphohydrolase, EC 3.1.3.27
   H2O + Phosphatidylglycerophosphate (12-methyl-tetradecanoyl, anteiso-C15) => Phosphatidylglycerol (12-methyl-tetradecanoyl, anteiso-C15) + phosphate  (cytoplasm)
   Genes: WP_004826057.1 or HMPREF0628_RS07790

75. anteisoheptadecanoyl-glycerol-3-phosphate O-acyltransferase, EC 2.3.1.15
   fa12coa,Anteiso-C17:0 CoA Anteisoheptadecanoyl-CoA + Glycerol 3-phosphate => 1-anteisoheptadecanoyl-sn-glycerol 3-phosphate (14-methyl-hexadecanoyl, anteiso-C17) + CoA  (cytoplasm)
   Genes: HMPREF0628_RS01150 and HMPREF0628_RS02800

76. anteisoheptadecanoyl-1-acylglycerol-3-phosphate O-acyltransferase, EC 2.3.1.51
   1-anteisoheptadecanoyl-sn-glycerol 3-phosphate (14-methyl-hexadecanoyl, anteiso-C17) + fa12coa,Anteiso-C17:0 CoA Anteisoheptadecanoyl-CoA => CoA + 1,2-dianteisoheptadecanoyl-sn-glycerol 3-phosphate (14-methyl-hexadecanoyl, anteiso-C17)  (cytoplasm)
   Genes: WP_004824039.1 or HMPREF0628_RS01720

77. anteisoheptadecanoyl-phosphatidate cytidylyltransferase, EC 2.7.7.41
   CTP + H+ + 1,2-dianteisoheptadecanoyl-sn-glycerol 3-phosphate (14-methyl-hexadecanoyl, anteiso-C17) => CDP-1,2-dianteisoheptadecanoylglycerol (14-methyl-hexadecanoyl, anteiso-C17) + Diphosphate  (cytoplasm)
   Genes: HMPREF0628_RS01410 or WP_004824007.1

78. anteisoheptadecanoyl-CDPdiacylglycerolsn-glycerol-3-phosphate 3-phosphatidyltransferase, EC 2.7.8.5
   CDP-1,2-dianteisoheptadecanoylglycerol (14-methyl-hexadecanoyl, anteiso-C17) + Glycerol 3-phosphate => CMP + H+ + Phosphatidylglycerophosphate (14-methyl-hexadecanoyl, anteiso-C17)  (cytoplasm)
   Genes: HMPREF0628_RS01325 or WP_004824059.1

79. anteisoheptadecanoyl-Phosphatidylglycerophosphate phosphohydrolase, EC 3.1.3.27
   H2O + Phosphatidylglycerophosphate (14-methyl-hexadecanoyl, anteiso-C17) => Phosphatidylglycerol (14-methyl-hexadecanoyl, anteiso-C17) + phosphate  (cytoplasm)
   Genes: WP_004826057.1 or HMPREF0628_RS07790

80. anteisoheptadecanoyl-CDPdiacylglycerol-serine O-phosphatidyltransferase, EC 2.7.8.8
   CDP-1,2-dianteisoheptadecanoylglycerol (14-methyl-hexadecanoyl, anteiso-C17) + L-serine => CMP + H+ + Phosphatidylserine (14-methyl-hexadecanoyl, anteiso-C17)  (cytoplasm)

81. anteisoheptadecanoyl-phosphatidylserine decarboxylase, EC 4.1.1.65
   H+ + Phosphatidylserine (14-methyl-hexadecanoyl, anteiso-C17) => CO2 + Phosphatidylethanolamine (14-methyl-hexadecanoyl, anteiso-C17)  (cytoplasm)

82. anteisoheptadecanoyl-phosphatidic acid phosphatase, EC 3.1.3.4
   H2O + 1,2-dianteisoheptadecanoyl-sn-glycerol 3-phosphate (14-methyl-hexadecanoyl, anteiso-C17) => 1,2-Dianteisoheptadecanoyl-sn-glycerol + phosphate  (cytoplasm)

83. anteisoheptadecanoyl-UDP-glucosyltransferase (monoglucosyl)
   1,2-Dianteisoheptadecanoyl-sn-glycerol + UDPglucose <=> H+ + Monoglucosyl-1,2 dianteisoheptadecanoylglycerol + UDP  (cytoplasm)

84. anteisoheptadecanoyl-UDP-glucosyltransferase (diglucosyl)
   Monoglucosyl-1,2 dianteisoheptadecanoylglycerol + UDPglucose <=> Diglucosyl-1,2 dianteisoheptadecanoylglycerol + H+ + UDP  (cytoplasm)

85. anteisoheptadecanoyl-Diacylglycerol kinase, EC 2.7.1.107
   1,2-Dianteisoheptadecanoyl-sn-glycerol + ATP => ADP + H+ + 1,2-dianteisoheptadecanoyl-sn-glycerol 3-phosphate (14-methyl-hexadecanoyl, anteiso-C17)  (cytoplasm)
   Genes: HMPREF0628_RS03320 or WP_004826041.1 or WP_004824860.1

Subsystem: Glycerophospholipid metabolism